Riboflavin biosynthesis in Streptococcus pasteurianus ATCC 43144

Class: Cofactor biosynthesis. Proteins placed by automatic annotation (unreviewed entries).

Sub-pathway: 2-hydroxy-3-oxobutyl phosphate from D-ribulose 5-phosphate
Step 1 of 1: 3,4-dihydroxy-2-butanone-4-phosphate synthase (EC 4.1.99.12); GTP cyclohydrolase II (EC 3.5.4.25). Genes: ribA (SGPB_0569, F5X5I9)
  D-ribulose 5-phosphate = (2S)-2-hydroxy-3-oxobutyl phosphate + formate + H(+) [RHEA:18457]
  GTP + 4 H2O = 2,5-diamino-6-hydroxy-4-(5-phosphoribosylamino)-pyrimidine + formate + 2 phosphate + 3 H(+) [RHEA:23704]

Sub-pathway: 5-amino-6-(D-ribitylamino)uracil from GTP
Step 2 of 4: diaminohydroxyphosphoribosylaminopyrimidine deaminase (EC 3.5.4.26); 5-amino-6-(5-phosphoribosylamino)uracil reductase (EC 1.1.1.193). Genes: ribD (SGPB_0567, F5X5I7)
  2,5-diamino-6-hydroxy-4-(5-phosphoribosylamino)-pyrimidine + H2O + H(+) = 5-amino-6-(5-phospho-D-ribosylamino)uracil + NH4(+) [RHEA:21868]
  5-amino-6-(5-phospho-D-ribitylamino)uracil + NADP(+) = 5-amino-6-(5-phospho-D-ribosylamino)uracil + NADPH + H(+) [RHEA:17845]

Sub-pathway: riboflavin from 2-hydroxy-3-oxobutyl phosphate and 5-amino-6-(D-ribitylamino)uracil
Step 1 of 2: 6,7-dimethyl-8-ribityllumazine synthase (EC 2.5.1.78). Genes: ribH (SGPB_0570, F5X5J0)
  (2S)-2-hydroxy-3-oxobutyl phosphate + 5-amino-6-(D-ribitylamino)uracil = 6,7-dimethyl-8-(1-D-ribityl)lumazine + phosphate + 2 H2O + H(+) [RHEA:26152]
